Organism: Aquilegia oxysepala
Source: MapMan bin assignment (PLAZA 5.0)

Genes assigned to this bin (1):
- Aqoxy5G04041

MapMan bin: Nucleotide metabolism > purines > ribonucleotide (RN) anabolism > bifunctional 5-aminoimidazole-4-carboxamide RN transformylase and IMP cyclohydrolase
Identifier: 6.1.1.9
Parent bin: Nucleotide metabolism > purines > ribonucleotide (RN) anabolism
